MapMan bin: Protein homeostasis > proteolysis
Species: Chlamydomonas reinhardtii
Database: MapMan bin assignment (PLAZA 5.0)
Identifier: 19.4
Parent bin: Protein homeostasis
Child terms with annotated genes: Protein homeostasis > proteolysis > cysteine-type peptidase activities (6); Protein homeostasis > proteolysis > serine-type peptidase activities (52); Protein homeostasis > proteolysis > aspartic-type peptidase activities (3); Protein homeostasis > proteolysis > threonine-type peptidase activities (1); Protein homeostasis > proteolysis > metallopeptidase activities (31); Protein homeostasis > proteolysis > protease inhibitor activities (1)

Protein homeostasis > proteolysis > cysteine-type peptidase activities (6):
- CHLRE_01g029200v5 (uncharacterized protein)
- CHLRE_02g074600v5 (uncharacterized protein)
- CHLRE_12g483550v5 (uncharacterized protein)
- CHLRE_12g555850v5 (uncharacterized protein)
- CHLRE_14g623439v5 (uncharacterized protein)
- CHLRE_17g698100v5 (uncharacterized protein)

Protein homeostasis > proteolysis > serine-type peptidase activities (52):
CHLRE_01g011300v5, CHLRE_01g013300v5, CHLRE_01g028350v5, CHLRE_01g037000v5, CHLRE_01g050350v5, CHLRE_02g079300v5, CHLRE_02g088400v5, CHLRE_02g092000v5, CHLRE_02g110600v5, CHLRE_02g113700v5, CHLRE_02g116500v5, CHLRE_02g141550v5, CHLRE_02g147850v5, CHLRE_03g144727v5, CHLRE_03g180650v5, CHLRE_03g200655v5, CHLRE_03g203730v5, CHLRE_03g204350v5, CHLRE_03g204400v5, CHLRE_06g279400v5, CHLRE_06g281350v5, CHLRE_06g293516v5, CHLRE_07g313122v5, CHLRE_07g313164v5, CHLRE_07g331500v5,
CHLRE_08g386050v5, CHLRE_09g414800v5, CHLRE_10g422150v5, CHLRE_10g444550v5, CHLRE_11g467677v5, CHLRE_12g486100v5, CHLRE_12g498500v5, CHLRE_12g500950v5, CHLRE_12g510900v5, CHLRE_12g548200v5, CHLRE_13g567650v5, CHLRE_13g579901v5, CHLRE_14g617600v5, CHLRE_14g619100v5, CHLRE_14g628800v5, CHLRE_14g629102v5, CHLRE_14g630550v5, CHLRE_16g663280v5, CHLRE_16g663350v5, CHLRE_16g664801v5, CHLRE_16g675350v5, CHLRE_16g682900v5, CHLRE_16g690900v5, CHLRE_17g696400v5, CHLRE_17g706850v5,
CHLRE_17g716850v5, CHLRE_17g746597v5

Protein homeostasis > proteolysis > aspartic-type peptidase activities (3):
- CHLRE_01g026500v5 (uncharacterized protein)
- CHLRE_01g051950v5 (uncharacterized protein)
- CHLRE_04g226850v5 (uncharacterized protein)

Protein homeostasis > proteolysis > threonine-type peptidase activities (1):
- CHLRE_17g698650v5 (uncharacterized protein)

Protein homeostasis > proteolysis > metallopeptidase activities (31):
- CHLRE_01g001400v5 (uncharacterized protein)
- CHLRE_01g007700v5 (uncharacterized protein)
- CHLRE_01g019850v5 (uncharacterized protein)
- CHLRE_01g034100v5 (uncharacterized protein)
- CHLRE_01g041855v5 (uncharacterized protein)
- CHLRE_02g076200v5 (uncharacterized protein)
- CHLRE_02g108100v5 (uncharacterized protein)
- CHLRE_05g237000v5 (uncharacterized protein)
- CHLRE_06g279750v5 (uncharacterized protein)
- CHLRE_06g306650v5 (uncharacterized protein)
- CHLRE_06g309450v5 (uncharacterized protein)
- CHLRE_07g335900v5 (uncharacterized protein)
- CHLRE_07g356150v5 (uncharacterized protein)
- CHLRE_09g386113v5 (uncharacterized protein)
- CHLRE_10g435300v5 (uncharacterized protein)
- CHLRE_11g467631v5 (uncharacterized protein)
- CHLRE_12g485800v5 (uncharacterized protein)
- CHLRE_12g519350v5 (uncharacterized protein)
- CHLRE_12g552001v5 (uncharacterized protein)
- CHLRE_12g560800v5 (uncharacterized protein)
- CHLRE_13g568400v5 (uncharacterized protein)
- CHLRE_13g572900v5 (uncharacterized protein)
- CHLRE_13g585900v5 (uncharacterized protein)
- CHLRE_14g609202v5 (uncharacterized protein)
- CHLRE_14g620150v5 (uncharacterized protein)
- CHLRE_14g625625v5 (uncharacterized protein)
- CHLRE_16g652100v5 (uncharacterized protein)
- CHLRE_16g668950v5 (uncharacterized protein)
- CHLRE_17g720050v5 (uncharacterized protein)
- CHLRE_17g728100v5 (uncharacterized protein)
- CHLRE_17g736650v5 (uncharacterized protein)

Protein homeostasis > proteolysis > protease inhibitor activities (1):
- CHLRE_16g679550v5 (uncharacterized protein)
